2-deoxy-D-ribose 1-phosphate degradation in Ezakiella coagulans

Class: Carbohydrate degradation. Proteins placed by automatic annotation (unreviewed entries).

Sub-pathway: D-glyceraldehyde 3-phosphate and acetaldehyde from 2-deoxy-alpha-D-ribose 1-phosphate
Step 2 of 2: deoxyribose-phosphate aldolase (EC 4.1.2.4). Genes: deoC (C7381_10328, A0A2U1E4E4)
  2-deoxy-D-ribose 5-phosphate = D-glyceraldehyde 3-phosphate + acetaldehyde [RHEA:12821]
